Organism: Pullulanibacillus pueri. Proteins placed by automatic annotation (unreviewed entries).

Member: glycine hydroxymethyltransferase (EC 2.1.2.1). Genes: glyA (GCM10007096_26240, A0A8J2ZX51)
  (6R)-5,10-methylene-5,6,7,8-tetrahydrofolate + glycine + H2O = (6S)-5,6,7,8-tetrahydrofolate + L-serine [RHEA:15481]
Member: formate--tetrahydrofolate ligase (EC 6.3.4.3). Genes: fhs (GCM10007096_17780, A0A8J2ZVT3)
  (6S)-5,6,7,8-tetrahydrofolate + formate + ATP = (6R)-10-formyltetrahydrofolate + ADP + phosphate [RHEA:20221]
Member: methenyltetrahydrofolate cyclohydrolase (EC 3.5.4.9); methylenetetrahydrofolate dehydrogenase (NADP(+)) (EC 1.5.1.5). Genes: folD (GCM10007096_19650, A0A8J3EM80)
  (6R)-5,10-methenyltetrahydrofolate + H2O = (6R)-10-formyltetrahydrofolate + H(+) [RHEA:23700]
  (6R)-5,10-methylene-5,6,7,8-tetrahydrofolate + NADP(+) = (6R)-5,10-methenyltetrahydrofolate + NADPH [RHEA:22812]
Other members. Genes: GCM10007096_21870 (A0A8J2ZVW7)

Pathway: tetrahydrofolate interconversion (one-carbon metabolism) in Pullulanibacillus pueri.
